L-valine biosynthesis in Chryseobacterium pennae

Class: Amino-acid biosynthesis. Proteins placed by automatic annotation (unreviewed entries).

Sub-pathway: L-valine from pyruvate
Step 1 of 4: acetolactate synthase (EC 2.2.1.6). Genes: ilvB (DRF65_19865, A0A3D9C4N0)
  2 pyruvate + H(+) = (2S)-2-acetolactate + CO2 [RHEA:25249]
Step 3 of 4: dihydroxy-acid dehydratase (EC 4.2.1.9). Genes: ilvD (DRF65_19860, A0A3D9C4S2)
  (2R)-2,3-dihydroxy-3-methylbutanoate = 3-methyl-2-oxobutanoate + H2O [RHEA:24809]
  (2R,3R)-2,3-dihydroxy-3-methylpentanoate = (S)-3-methyl-2-oxopentanoate + H2O [RHEA:27694]
Step 4 of 4: branched-chain-amino-acid transaminase (EC 2.6.1.42). Genes: ilvE (DRF65_19855, A0A3D9C498)
  L-leucine + 2-oxoglutarate = 4-methyl-2-oxopentanoate + L-glutamate [RHEA:18321]
  L-valine + 2-oxoglutarate = 3-methyl-2-oxobutanoate + L-glutamate [RHEA:24813]
  L-isoleucine + 2-oxoglutarate = (S)-3-methyl-2-oxopentanoate + L-glutamate [RHEA:24801]
Step 4 of 4: branched-chain-amino-acid transaminase (EC 2.6.1.42). Genes: DRF65_04140 (A0A3D9CDQ5)
  L-valine + 2-oxoglutarate = 3-methyl-2-oxobutanoate + L-glutamate [RHEA:24813]
  L-isoleucine + 2-oxoglutarate = (S)-3-methyl-2-oxopentanoate + L-glutamate [RHEA:24801]
  L-leucine + 2-oxoglutarate = 4-methyl-2-oxopentanoate + L-glutamate [RHEA:18321]

Not placed at a step:
Other members. Genes: ilvC (DRF65_19875, A0A3D9C5E5)
